MapMan bin: Cell cycle organisation > DNA replication > telomere replication > telomeric dsDNA-binding protein
Species: Capsicum annuum
Database: MapMan bin assignment (PLAZA 5.0)
Identifier: 13.2.5.3
Parent bin: Cell cycle organisation > DNA replication > telomere replication

Genes assigned to this bin (12):
CAN.G394.65, CAN.G837.1, CAN.G128.17, CAN.G1366.18, CAN.G874.78, CAN.G862.28, CAN.G250.9, CAN.G1039.1, CAN.G1013.32, CAN.G622.6, CAN.G585.14, CAN.G631.53
